A KEGG organism pathway
Organism: Vulpes vulpes (red fox) (Eukaryotes > Animals > Mammals > Carnivora)
Genes are placed on KEGG's reference pathway by orthology. The organism may not use every step.

Reactions
- L-Tyrosine => L-Tyrosyl-tRNA(Tyr). ATP + L-Tyrosine + tRNA(Tyr) <=> AMP + Diphosphate + L-Tyrosyl-tRNA(Tyr) (R02918, EC 6.1.1.1). Catalysed by tyrosyl-tRNA synthetase: YARS2 (112921046), YARS1 (112931679).
- L-Alanine => L-Alanyl-tRNA. ATP + L-Alanine + tRNA(Ala) <=> AMP + Diphosphate + L-Alanyl-tRNA (R03038, EC 6.1.1.7). Catalysed by alanyl-tRNA synthetase: AARS2 (112914039), AARS1 (112929506).
- L-Arginine => L-Arginyl-tRNA(Arg). ATP + L-Arginine + tRNA(Arg) <=> AMP + Diphosphate + L-Arginyl-tRNA(Arg) (R03646, EC 6.1.1.19). Catalysed by arginyl-tRNA synthetase: RARS2 (112908395), RARS1 (112926423).
- L-Asparagine => L-Asparaginyl-tRNA(Asn). ATP + L-Asparagine + tRNA(Asn) <=> AMP + Diphosphate + L-Asparaginyl-tRNA(Asn) (R03648, EC 6.1.1.22). Catalysed by asparaginyl-tRNA synthetase: 112907838, NARS1 (112919287), NARS2 (112928603).
- L-Asparaginyl-tRNA(Asn) => L-Aspartyl-tRNA(Asn). L-Asparaginyl-tRNA(Asn) + L-Glutamate + Orthophosphate + ADP <=> L-Aspartyl-tRNA(Asn) + L-Glutamine + ATP + H2O (R04212, EC 6.3.5.6). Catalysed by aspartyl-tRNA(Asn)/glutamyl-tRNA(Gln) amidotransferase subunit A: QRSL1 (112925144); aspartyl-tRNA(Asn)/glutamyl-tRNA(Gln) amidotransferase subunit B: GATB (112933414); aspartyl-tRNA(Asn)/glutamyl-tRNA(Gln) amidotransferase subunit C: GATC (112932899).
- L-Cysteine => L-Cysteinyl-tRNA(Cys). ATP + L-Cysteine + tRNA(Cys) <=> AMP + Diphosphate + L-Cysteinyl-tRNA(Cys) (R03650, EC 6.1.1.16). Catalysed by cysteinyl-tRNA synthetase: CARS1 (112924148), CARS2 (112927462).
- L-Glutamine => Glutaminyl-tRNA. ATP + L-Glutamine + tRNA(Gln) <=> AMP + Diphosphate + Glutaminyl-tRNA (R03652, EC 6.1.1.18). Catalysed by glutaminyl-tRNA synthetase: QARS1 (112911743).
- Glutaminyl-tRNA => L-Glutamyl-tRNA(Gln). Glutaminyl-tRNA + L-Glutamate + Orthophosphate + ADP <=> L-Glutamyl-tRNA(Gln) + L-Glutamine + ATP + H2O (R03905, EC 6.3.5.7). Catalysed by aspartyl-tRNA(Asn)/glutamyl-tRNA(Gln) amidotransferase subunit A: QRSL1; aspartyl-tRNA(Asn)/glutamyl-tRNA(Gln) amidotransferase subunit B: GATB; aspartyl-tRNA(Asn)/glutamyl-tRNA(Gln) amidotransferase subunit C: GATC.
- Glycine => Glycyl-tRNA(Gly). ATP + Glycine + tRNA(Gly) <=> AMP + Diphosphate + Glycyl-tRNA(Gly) (R03654, EC 6.1.1.14). Catalysed by glycyl-tRNA synthetase: GARS1 (112935380).
- L-Histidine => L-Histidyl-tRNA(His). ATP + L-Histidine + tRNA(His) <=> AMP + Diphosphate + L-Histidyl-tRNA(His) (R03655, EC 6.1.1.21). Catalysed by histidyl-tRNA synthetase: HARS1 (112934225), HARS2 (112934235).
- L-Isoleucine => L-Isoleucyl-tRNA(Ile). ATP + L-Isoleucine + tRNA(Ile) <=> AMP + Diphosphate + L-Isoleucyl-tRNA(Ile) (R03656, EC 6.1.1.5). Catalysed by isoleucyl-tRNA synthetase: IARS1 (112908875), IARS2 (112914328).
- L-Leucine => L-Leucyl-tRNA. ATP + L-Leucine + tRNA(Leu) <=> AMP + Diphosphate + L-Leucyl-tRNA (R03657, EC 6.1.1.4). Catalysed by leucyl-tRNA synthetase: LARS2 (112912591), LARS1 (112934925).
- L-Lysine => L-Lysyl-tRNA. ATP + L-Lysine + tRNA(Lys) <=> AMP + Diphosphate + L-Lysyl-tRNA (R03658, EC 6.1.1.6). Catalysed by lysyl-tRNA synthetase, class II: KARS1 (112915679).
- L-Methionine => L-Methionyl-tRNA. ATP + L-Methionine + tRNA(Met) <=> AMP + Diphosphate + L-Methionyl-tRNA (R03659, EC 6.1.1.10). Catalysed by methionyl-tRNA synthetase: MARS1 (112922346), MARS2 (112922898).
- L-Methionyl-tRNA + 10-Formyltetrahydrofolate <=> Tetrahydrofolate + N-Formylmethionyl-tRNA (R03940, EC 2.1.2.9). Catalysed by methionyl-tRNA formyltransferase: MTFMT (112926586).
- L-Phenylalanine => L-Phenylalanyl-tRNA(Phe). ATP + L-Phenylalanine + tRNA(Phe) <=> AMP + Diphosphate + L-Phenylalanyl-tRNA(Phe) (R03660, EC 6.1.1.20). Catalysed by phenylalanyl-tRNA synthetase alpha chain: FARSA (112908107), FARS2 (112911105); phenylalanyl-tRNA synthetase beta chain: FARSB (112922502).
- L-Proline => L-Prolyl-tRNA(Pro). ATP + L-Proline + tRNA(Pro) <=> AMP + Diphosphate + L-Prolyl-tRNA(Pro) (R03661, EC 6.1.1.15). Catalysed by prolyl-tRNA synthetase: PARS2 (112926102); bifunctional glutamyl/prolyl-tRNA synthetase: EPRS1 (112914334).
- L-Serine => L-Seryl-tRNA(Ser). ATP + L-Serine + tRNA(Ser) <=> AMP + Diphosphate + L-Seryl-tRNA(Ser) (R03662, EC 6.1.1.11). Catalysed by seryl-tRNA synthetase: SARS1 (112918254), SARS2 (112928401).
- L-Threonine => L-Threonyl-tRNA(Thr). ATP + L-Threonine + tRNA(Thr) <=> AMP + Diphosphate + L-Threonyl-tRNA(Thr) (R03663, EC 6.1.1.3). Catalysed by threonyl-tRNA synthetase: TARS2 (112907779), TARS1 (112908595), TARS3 (112923111).
- L-Tryptophan => L-Tryptophanyl-tRNA(Trp). ATP + L-Tryptophan + tRNA(Trp) <=> AMP + Diphosphate + L-Tryptophanyl-tRNA(Trp) (R03664, EC 6.1.1.2). Catalysed by tryptophanyl-tRNA synthetase: WARS2 (112916787), WARS1 (112930247).
- L-Valine => L-Valyl-tRNA(Val). ATP + L-Valine + tRNA(Val) <=> AMP + Diphosphate + L-Valyl-tRNA(Val) (R03665, EC 6.1.1.9). Catalysed by valyl-tRNA synthetase: VARS2 (112913576), VARS1 (112913612).
- L-Aspartate => L-Aspartyl-tRNA(Asp). tRNA(Asp) + L-Aspartate + ATP <=> L-Aspartyl-tRNA(Asp) + Diphosphate + AMP (R05577, EC 6.1.1.12). Catalysed by aspartyl-tRNA synthetase: DARS2 (112921864); aspartyl-tRNA synthetase: DARS1 (112932589).
- L-Glutamate => L-Glutamyl-tRNA(Glu). tRNA(Glu) + L-Glutamate + ATP <=> L-Glutamyl-tRNA(Glu) + Diphosphate + AMP (R05578, EC 6.1.1.17). Catalysed by glutamyl-tRNA synthetase: EARS2 (112908309); bifunctional glutamyl/prolyl-tRNA synthetase: EPRS1.
- L-Serine => L-Seryl-tRNA(Sec). ATP + L-Serine + tRNA(Sec) <=> AMP + Diphosphate + L-Seryl-tRNA(Sec) (R08218, EC 6.1.1.11). Catalysed by seryl-tRNA synthetase: SARS1, SARS2.
- L-Seryl-tRNA(Sec) => O-Phosphoseryl-tRNA(Sec). L-Seryl-tRNA(Sec) + ATP <=> O-Phosphoseryl-tRNA(Sec) + ADP (R08223, EC 2.7.1.164). Catalysed by O-phosphoseryl-tRNA(Sec) kinase: PSTK (112928833).
- O-Phosphoseryl-tRNA(Sec) => L-Selenocysteinyl-tRNA(Sec). O-Phosphoseryl-tRNA(Sec) + Selenophosphoric acid + H2O <=> L-Selenocysteinyl-tRNA(Sec) + 2 Orthophosphate (R08224, EC 2.9.1.2). Catalysed by O-phospho-L-seryl-tRNASec:L-selenocysteinyl-tRNA synthase: SEPSECS (112918982).

Other genes on the map
- tRNA-Ala (4355764): tRNA Ala [K14218]
- tRNA-Arg (4355765): tRNA Arg [K14219]
- tRNA-Asn (4355766): tRNA Asn [K14220]
- tRNA-Asp (4355767): tRNA Asp [K14221]
- tRNA-Cys (4355768): tRNA Cys [K14222]
- tRNA-Gln (4355769): tRNA Gln [K14223]
- tRNA-Glu (4355770): tRNA Glu [K14224]
- tRNA-Gly (4355771): tRNA Gly [K14225]
- tRNA-His (4355772): tRNA His [K14226]
- tRNA-Ile (4355773): tRNA Ile [K14227]
- tRNA-Leu(CUN) (4355774): tRNA Leu [K14228]
- tRNA-Leu(UUR) (4355775): tRNA Leu [K14228]
- tRNA-Lys (4355776): tRNA Lys [K14229]
- tRNA-Met (4355777): tRNA Met [K14230]
- tRNA-Phe (4355778): tRNA Phe [K14231]
- tRNA-Pro (4355779): tRNA Pro [K14232]
- tRNA-Ser(UCN) (4355781): tRNA Ser [K14233]
- tRNA-Thr (4355782): tRNA Thr [K14234]
- tRNA-Trp (4355783): tRNA Trp [K14235]
- tRNA-Tyr (4355784): tRNA Tyr [K14236]

This pathway is Aminoacyl-tRNA biosynthesis - Vulpes vulpes (red fox).
KEGG pathway vvp00970
Class: Genetic Information Processing > Translation
